L-tryptophan biosynthesis in Corallococcus macrosporus DSM 14697

Class: Amino-acid biosynthesis. Proteins placed by automatic annotation (unreviewed entries).

Sub-pathway: L-tryptophan from chorismate
Step 2 of 5: anthranilate phosphoribosyltransferase (EC 2.4.2.18). Genes: trpD (MYMAC_005847, A0A250K3B7)
  N-(5-phospho-beta-D-ribosyl)anthranilate + diphosphate = 5-phospho-alpha-D-ribose 1-diphosphate + anthranilate [RHEA:11768]
Step 3 of 5: phosphoribosylanthranilate isomerase (EC 5.3.1.24). Genes: trpF (MYMAC_005849, A0A250K291)
  N-(5-phospho-beta-D-ribosyl)anthranilate = 1-(2-carboxyphenylamino)-1-deoxy-D-ribulose 5-phosphate [RHEA:21540]
Step 5 of 5: tryptophan synthase (EC 4.2.1.20). Genes: trpB (MYMAC_005850, A0A250K2B5), trpA (MYMAC_005851, A0A250K4E2)
  (1S,2R)-1-C-(indol-3-yl)glycerol 3-phosphate + L-serine = D-glyceraldehyde 3-phosphate + L-tryptophan + H2O [RHEA:10532]
